Mismatch repair - Bacillus wiedmannii
KEGG pathway bwd03430
Organism: Bacillus wiedmannii (Prokaryotes > Bacteria > Bacilli > Bacillus)
Projected from a reference pathway through KEGG orthologs, so not all of it need apply to this organism.
Class: Genetic Information Processing > Replication and repair

Genes:
mutS (CT694_20310): DNA mismatch repair protein MutS [K03555]
CT694_18335: mannonate oxidoreductase [K07456]
CT694_24320: endonuclease MutS2 [K07456]
CT694_20305: DNA mismatch repair endonuclease MutL [K03572]
pcrA (CT694_01850): DNA helicase PcrA [K03657; EC 5.6.2.4]
CT694_05715: helicase [K03657; EC 5.6.2.4]
CT694_06660: ATP-dependent helicase [K03657; EC 5.6.2.4]
CT694_14980: DNA helicase UvrD [K03657; EC 5.6.2.4]
CT694_22510: exodeoxyribonuclease VII large subunit [K03601; EC 3.1.11.6]
CT694_22505: exodeoxyribonuclease 7 small subunit [K03602; EC 3.1.11.6]
recJ (CT694_23670): single-stranded-DNA-specific exonuclease RecJ [K07462; EC 3.1.-.-]
CT694_11620: single-stranded DNA-binding protein [K03111]
CT694_29390: single-stranded DNA-binding protein [K03111]
CT694_24595: DNA polymerase III subunit alpha [K02337; EC 2.7.7.7]
polC (CT694_20560): PolC-type DNA polymerase III [K03763; EC 2.7.7.7]
CT694_00010: DNA polymerase III subunit beta [K02338; EC 2.7.7.7]
CT694_14370: DNA polymerase III subunit beta [K02338; EC 2.7.7.7]
dnaN (CT694_35140): DNA polymerase III subunit beta [K02338; EC 2.7.7.7]
CT694_00130: DNA polymerase III subunit gamma/tau [K02343; EC 2.7.7.7]
CT694_23245: DNA polymerase III subunit delta [K02340; EC 2.7.7.7]
CT694_00195: DNA polymerase III subunit delta' [K02341; EC 2.7.7.7]
CT694_19205: 3'-5' exonuclease [K02342; EC 2.7.7.7]
ligA (CT694_01855): DNA ligase (NAD(+)) LigA [K01972; EC 6.5.1.2]
